Flavobacterium_frigidarium_A8_bc54_testmultiplegenomes (TheMEMOLab/SalmonMicrobialGenomeAtlas_SMGA): CoA synthesis
Organism: Flavobacterium frigidarium
12 reactions and 10 genes.

1. 3-methyl-2-oxobutanoate hydroxymethyltransferase, EC 2.1.2.11
   3-methyl-2-oxobutanoate + H2O + 5,10-Methylenetetrahydrofolate -> 2-Dehydropantoate + 5,6,7,8-Tetrahydrofolate  (cytosol)
   Genes: Flavobacterium_frigidarium_A8_bc54__testmultiplegenomes.RAST.CDS.2492 or Flavobacterium_frigidarium_A8_bc54__testmultiplegenomes.RAST.CDS.2491

2. 2 dehydropantoate 2 reductase
   2-Dehydropantoate + H+ + NADPH <-> NADP+ + (R)-Pantoate  (cytosol)
   Genes: Flavobacterium_frigidarium_A8_bc54__testmultiplegenomes.RAST.CDS.3149

3. pantothenate synthase, EC 6.3.2.1
   beta-alanine + ATP + (R)-Pantoate -> AMP + H+ + (R)-Pantothenate + Diphosphate  (cytosol)
   Genes: Flavobacterium_frigidarium_A8_bc54__testmultiplegenomes.RAST.CDS.1125

4. Pantothenate Kinase, EC 2.7.1.33
   ATP + (R)-Pantothenate -> D-4-Phosphopantothenate + ADP + H+  (cytosol)
   Genes: Flavobacterium_frigidarium_A8_bc54__testmultiplegenomes.RAST.CDS.1468

5. Phosphopantothenate-Cysteine Ligase, EC 6.3.2, 6.3.2.5
   D-4-Phosphopantothenate + ATP + L-cysteine -> N-((R)-4-Phosphopantothenoyl)-L-cysteine + AMP + H+ + Diphosphate  (cytosol)
   Genes: Flavobacterium_frigidarium_A8_bc54__testmultiplegenomes.RAST.CDS.3855 or Flavobacterium_frigidarium_A8_bc54__testmultiplegenomes.RAST.CDS.3856 or Flavobacterium_frigidarium_A8_bc54__testmultiplegenomes.RAST.CDS.3854

6. Phosphopantothenoylcysteine Decarboxylase, EC 4.1.1.36
   N-((R)-4-Phosphopantothenoyl)-L-cysteine + H+ -> CO2 + Pantetheine 4-phosphate  (cytosol)
   Genes: Flavobacterium_frigidarium_A8_bc54__testmultiplegenomes.RAST.CDS.3854 or Flavobacterium_frigidarium_A8_bc54__testmultiplegenomes.RAST.CDS.3856 or Flavobacterium_frigidarium_A8_bc54__testmultiplegenomes.RAST.CDS.3855

7. Phosphopantetheine Adenylyltransferase (Ec 2.7.7.3)
   ATP + H+ + Pantetheine 4-phosphate -> Dephospho-CoA + Diphosphate  (cytosol)
   Genes: Flavobacterium_frigidarium_A8_bc54__testmultiplegenomes.RAST.CDS.2602

8. Dephospho Coenzyme A Kinase, EC 2.7.1.24
   ATP + Dephospho-CoA -> ADP + CoA + H+  (cytosol)

9. ATP:Pantothenate 4-Phosphotransferase
   ATP + pantetheine <-> ADP + H+ + Pantetheine 4-phosphate  (cytosol)
   Genes: Flavobacterium_frigidarium_A8_bc54__testmultiplegenomes.RAST.CDS.1468

10. (R)-4-Phosphopantothenate:L-Cysteine Ligase Ec:6.3.2.5
   D-4-Phosphopantothenate + CTP + L-cysteine -> N-((R)-4-Phosphopantothenoyl)-L-cysteine + CMP + H+ + Diphosphate  (cytosol)
   Genes: Flavobacterium_frigidarium_A8_bc54__testmultiplegenomes.RAST.CDS.3854 or Flavobacterium_frigidarium_A8_bc54__testmultiplegenomes.RAST.CDS.3855 or Flavobacterium_frigidarium_A8_bc54__testmultiplegenomes.RAST.CDS.3856

11. acyl-carrier protein synthase, EC 2.7.8.7
   apoprotein + CoA -> acyl carrier protein + H+ + adenosine 3,5-bismonophosphate(4-)  (cytosol)

12. [acyl-carrier-protein] phosphodiesterase, EC 3.1.4.14
   acyl carrier protein + H2O -> apoprotein + H+ + Pantetheine 4-phosphate  (cytosol)
   Genes: Flavobacterium_frigidarium_A8_bc54__testmultiplegenomes.RAST.CDS.2857

Genes: Flavobacterium_frigidarium_A8_bc54__testmultiplegenomes.RAST.CDS.2857, Flavobacterium_frigidarium_A8_bc54__testmultiplegenomes.RAST.CDS.3149, Flavobacterium_frigidarium_A8_bc54__testmultiplegenomes.RAST.CDS.2492, Flavobacterium_frigidarium_A8_bc54__testmultiplegenomes.RAST.CDS.2491, Flavobacterium_frigidarium_A8_bc54__testmultiplegenomes.RAST.CDS.1125, Flavobacterium_frigidarium_A8_bc54__testmultiplegenomes.RAST.CDS.1468, Flavobacterium_frigidarium_A8_bc54__testmultiplegenomes.RAST.CDS.3854, Flavobacterium_frigidarium_A8_bc54__testmultiplegenomes.RAST.CDS.3856, Flavobacterium_frigidarium_A8_bc54__testmultiplegenomes.RAST.CDS.3855, Flavobacterium_frigidarium_A8_bc54__testmultiplegenomes.RAST.CDS.2602